EMBL GEMs Nocardioides insulae DSM 17944: Cofactor and Prosthetic Group Biosynthesis
Organism: Nocardioides insulae DSM 17944
125 reactions and 113 genes.
The model file names no subsystems; reactions are grouped by the subsystem or pathway that their identifiers have in BiGG, VMH, KEGG or MetaCyc, so a group may be only a fragment of its pathway.

- Chorismate + L-Glutamine => 4-amino-4-deoxychorismate + L-Glutamate in the cytosol. 4-amino-4-deoxychorismate synthase (EC 2.6.1.85), no gene assigned.
- 4-amino-4-deoxychorismate => 4-Aminobenzoate + H+ + Pyruvate in the cytosol. 4-aminobenzoate synthase (EC 4.1.3.38), encoded by WP_084652901.1.
- 4-Aminobenzoate + 6-hydroxymethyl-dihydropterin pyrophosphate => Dihydropteroate + Diphosphate in the cytosol. Dihydropteroate synthase (EC 2.5.1.15), encoded by WP_028658515.1 or WP_036555458.1.
- ATP + Dihydropteroate + L-Glutamate => ADP + 7,8-Dihydrofolate + H+ + Phosphate in the cytosol. Dihydrofolate synthase (EC 6.3.2.17), encoded by WP_028659048.1.
- 7,8-Dihydrofolate + H+ + NADPH <=> NADP+ + 5,6,7,8-Tetrahydrofolate in the cytosol. Dihydrofolate reductase (EC 1.5.1.3), encoded by WP_028660072.1 or WP_028660963.1.
- Glyceraldehyde 3-phosphate + H+ + Pyruvate => CO2 + 1-deoxy-D-xylulose 5-phosphate in the cytosol. 1-deoxy-D-xylulose 5-phosphate synthase (EC 2.2.1.7), encoded by WP_028660939.1.
- 1-deoxy-D-xylulose 5-phosphate + H+ + NADPH => 2-C-methyl-D-erythritol 4-phosphate + NADP+ in the cytosol. 1-deoxy-D-xylulose reductoisomerase (EC 1.1.1.267), encoded by WP_028658908.1.
- 2-C-methyl-D-erythritol 4-phosphate + CTP + H+ => 4-(cytidine 5'-diphospho)-2-C-methyl-D-erythritol + Diphosphate in the cytosol. 2-C-methyl-D-erythritol 4-phosphate cytidylyltransferase (EC 2.7.7.60), encoded by WP_028660289.1 or WP_028660495.1.
- 4-(cytidine 5'-diphospho)-2-C-methyl-D-erythritol + ATP => 2-phospho-4-(cytidine 5'-diphospho)-2-C-methyl-D-erythritol + ADP + H+ in the cytosol. 4-(cytidine 5'-diphospho)-2-C-methyl-D-erythritol kinase (EC 2.7.1.148), encoded by WP_028659372.1.
- 2-phospho-4-(cytidine 5'-diphospho)-2-C-methyl-D-erythritol => 2-C-methyl-D-erythritol 2,4-cyclodiphosphate + CMP in the cytosol. 2-C-methyl-D-erythritol 2,4-cyclodiphosphate synthase (EC 4.6.1.12), encoded by WP_028660496.1.
- 2-C-methyl-D-erythritol 2,4-cyclodiphosphate + NADH => 1-hydroxy-2-methyl-2-(E)-butenyl 4-diphosphate + H2O + NAD+ in the cytosol. 2C-methyl-D-erythritol 2,4 cyclodiphosphate dehydratase, encoded by WP_036553806.1.
- H+ + 1-hydroxy-2-methyl-2-(E)-butenyl 4-diphosphate + NADH => Dimethylallyl diphosphate + H2O + NAD+ in the cytosol. 1-hydroxy-2-methyl-2-(E)-butenyl 4-diphosphate reductase (dmpp) (EC 1.17.1.2), encoded by WP_028658751.1 or WP_036555307.1.
- Dimethylallyl diphosphate + Isopentenyl diphosphate => Geranyl diphosphate + Diphosphate in the cytosol. Dimethylallyltranstransferase (EC 2.5.1.1), encoded by WP_028658830.1.
- Geranyl diphosphate + Isopentenyl diphosphate => Farnesyl diphosphate + Diphosphate in the cytosol. Geranyltranstransferase (EC 2.5.1.10), encoded by WP_028658830.1 or WP_028659542.1.
- Farnesyl diphosphate + 5 Isopentenyl diphosphate => All-trans-Octaprenyl diphosphate + 5 Diphosphate in the cytosol. Octaprenyl pyrophosphate synthase (EC 2.5.1.90), no gene assigned.
- 1,4-Dihydroxy-2-naphthoate + All-trans-Octaprenyl diphosphate => 2-Demethylmenaquinone 8 + CO2 + H+ + Diphosphate in the cytosol. 1,4-dihydroxy-2-naphthoate octaprenyltransferase, encoded by WP_028660334.1.
- 2-Demethylmenaquinone 8 + S-Adenosyl-L-methionine => S-Adenosyl-L-homocysteine + H+ + Menaquinone 8 in the cytosol. S-adenosylmethione:2-demethylmenaquinone methyltransferase, encoded by WP_028660086.1 or WP_084653462.1.
- H+ + 1-hydroxy-2-methyl-2-(E)-butenyl 4-diphosphate + NADH => H2O + Isopentenyl diphosphate + NAD+ in the cytosol. 1-hydroxy-2-methyl-2-(E)-butenyl 4-diphosphate reductase (ipdp) (EC 1.17.1.2), encoded by WP_028658751.1 or WP_036555307.1.
- 1-deoxy-D-xylulose 5-phosphate + NAD+ + O-Phospho-4-hydroxy-L-threonine => CO2 + H+ + 2 H2O + NADH + Pyridoxine 5'-phosphate + Phosphate in the cytosol. Pyridoxine 5'-phosphate synthase, no gene assigned.
- O2 + Pyridoxine 5'-phosphate => Hydrogen peroxide + Pyridoxal 5'-phosphate in the cytosol. Pyridoxine 5'-phosphate oxidase (EC 1.4.3.5), encoded by WP_084653200.1.
- D-Alanine + Pyridoxal 5'-phosphate => Pyridoxamine 5'-phosphate + Pyruvate in the cytosol. D-alanine transaminase, encoded by WP_028658841.1 or WP_036555888.1.
- H2O + Pyridoxamine 5'-phosphate => Phosphate + Pyridoxamine in the cytosol. Hypothetical enyme (EC 3.1.3.74), no gene assigned.
- ATP + Pyridoxamine => ADP + H+ + Pyridoxamine 5'-phosphate in the cytosol. Pyridoxamine kinase (EC 2.7.1.35), encoded by WP_028660505.1.
- H2O + O2 + Pyridoxamine 5'-phosphate => Hydrogen peroxide + Ammonium + Pyridoxal 5'-phosphate in the cytosol. Pyridoxamine 5'-phosphate oxidase (EC 1.4.3.5), encoded by WP_084653200.1.
- L-Alanine + Pyridoxal 5'-phosphate => Pyridoxamine 5'-phosphate + Pyruvate in the cytosol. Alanine transaminase, encoded by WP_028658841.1 or WP_036555888.1.
- H2O + Pyridoxal 5'-phosphate => Phosphate + Pyridoxal in the cytosol. Pyridoxal 5-phosphate phosphatase (EC 3.1.3.74), encoded by WP_028660148.1 or WP_028660505.1.
- ATP + Pyridoxal => ADP + H+ + Pyridoxal 5'-phosphate in the cytosol. Pyridoxal kinase (EC 2.7.1.35), encoded by WP_028660505.1.
- H2O + Pyridoxine 5'-phosphate => Phosphate + Pyridoxine in the cytosol. Pyridoxine 5-phosphate phosphatase (EC 3.1.3.74), encoded by WP_028660505.1.
- ATP + Pyridoxine => ADP + H+ + Pyridoxine 5'-phosphate in the cytosol. Pyridoxine kinase (EC 2.7.1.35), encoded by WP_028660505.1.
- ATP + L-Cysteine + 1-deoxy-D-xylulose 5-phosphate + L-Tyrosine => 4-Methyl-5-(2-phosphoethyl)-thiazole + L-Alanine + AMP + CO2 + H+ + H2O + Diphosphate + 4-Hydroxy-benzyl alcohol in the cytosol. Thiazole phosphate synthesis, encoded by WP_028661025.1 or WP_084653724.1.
- 2-Methyl-4-amino-5-hydroxymethylpyrimidine diphosphate + 4-Methyl-5-(2-phosphoethyl)-thiazole + H+ => Diphosphate + Thiamin monophosphate in the cytosol. Thiamine-phosphate diphosphorylase (EC 2.5.1.3), encoded by WP_036555900.1 or WP_051218493.1 or WP_084653725.1.
- ATP + Thiamin monophosphate => ADP + Thiamine diphosphate in the cytosol. Thiamine-phosphate kinase (EC 2.7.4.16), encoded by WP_028658946.1.
- 2-Oxoglutarate + H+ + Thiamine diphosphate => CO2 + Succinate semialdehyde-thiamin diphosphate anion in the cytosol. 2-oxoglutarate decarboxylase (EC 4.1.1.71), encoded by WP_028660335.1.
- Isochorismate + Succinate semialdehyde-thiamin diphosphate anion => 2-Succinyl-6-hydroxy-2,4-cyclohexadiene-1-carboxylate + Pyruvate + Thiamine diphosphate in the cytosol. 2-succinyl-6-hydroxy-2,4-cyclohexadiene 1-carboxylate synthase, encoded by WP_028660335.1.
- 2-Succinyl-6-hydroxy-2,4-cyclohexadiene-1-carboxylate => H2O + O-Succinylbenzoate in the cytosol. O-succinylbenzoate-CoA synthase (EC 4.2.1.113), encoded by WP_051218420.1.
- ATP + CoA + O-Succinylbenzoate => AMP + Diphosphate + O-Succinylbenzoyl-CoA in the cytosol. O-succinylbenzoate-CoA ligase (EC 6.2.1.26), encoded by WP_028659865.1 or WP_051218325.1.
- O-Succinylbenzoyl-CoA => CoA + 1,4-Dihydroxy-2-naphthoate in the cytosol. Naphthoate synthase (EC 4.1.3.36), encoded by WP_028660178.1.
- ATP + L-Glutamate + TRNA (Glu) => AMP + L-Glutamyl-tRNA(Glu) + Diphosphate in the cytosol. Glutamyl-tRNA synthetase (EC 6.1.1.24), no gene assigned.
- L-Glutamyl-tRNA(Glu) + H+ + NADPH => L-Glutamate 1-semialdehyde + NADP+ + TRNA (Glu) in the cytosol. Glutamyl-tRNA reductase (EC 1.2.1.70), encoded by WP_028660326.1.
- L-Glutamate 1-semialdehyde <=> 5-Amino-4-oxopentanoate in the cytosol. Glutamate-1-semialdehyde aminotransferase (EC 5.4.3.8), encoded by WP_028660330.1.
- 2 5-Amino-4-oxopentanoate => H+ + 2 H2O + Porphobilinogen in the cytosol. Porphobilinogen synthase (EC 4.2.1.24), encoded by WP_028660329.1.
- H2O + 4 Porphobilinogen => Hydroxymethylbilane + 4 Ammonium in the cytosol. Hydroxymethylbilane synthase (EC 4.3.1.8), encoded by WP_028660327.1.
- Hydroxymethylbilane => H2O + Uroporphyrinogen III in the cytosol. Uroporphyrinogen-III synthase (EC 4.2.1.75), encoded by WP_028660328.1 or WP_084653316.1.
- 2 S-Adenosyl-L-methionine + Uroporphyrinogen III => 2 S-Adenosyl-L-homocysteine + Dihydrosirohydrochlorin + H+ in the cytosol. Uroporphyrinogen methyltransferase (EC 2.1.1.107), encoded by WP_028660926.1.
- Dihydrosirohydrochlorin + NAD+ => H+ + NADH + Sirohydrochlorin in the cytosol. Sirohydrochlorin dehydrogenase (NAD) (EC 1.3.1.76), encoded by WP_028660926.1.
- Fe2+ + Sirohydrochlorin => 3 H+ + Siroheme in the cytosol. Sirohydrochlorin ferrochelatase (EC 4.99.1.4), encoded by WP_028660926.1.
- Dihydrosirohydrochlorin + NAD+ => H+ + NADH + Sirohydrochlorin 2 in the cytosol. SHCHD3, encoded by WP_028660926.1.
- 4 H+ + Uroporphyrinogen III => 4 CO2 + Coproporphyrinogen III in the cytosol. Uroporphyrinogen decarboxylase (uroporphyrinogen III) (EC 4.1.1.37), encoded by WP_084653154.1.
- Coproporphyrinogen III + 2 H+ + O2 => 2 CO2 + 2 H2O + Protoporphyrinogen IX in the cytosol. Coproporphyrinogen oxidase (O2 required) (EC 1.3.3.3), encoded by WP_028661142.1.
- 1.5 O2 + Protoporphyrinogen IX => 3 H2O + Protoporphyrin in the cytosol. Protoporphyrinogen oxidase (aerobic) (EC 1.3.3.4), encoded by WP_036554621.1 or WP_084653691.1.
- Fe2+ + Protoporphyrin => 2 H+ + Protoheme in the cytosol. Ferrochelatase (EC 4.99.1.1), encoded by WP_028658721.1.
- L-Glutamate + 2-Oxo-3-hydroxy-4-phosphobutanoate <=> 2-Oxoglutarate + O-Phospho-4-hydroxy-L-threonine in the cytosol. O-Phospho-4-hydroxy-L-threonine:2-oxoglutarate aminotransferase (EC 2.6.1.52), encoded by WP_028659296.1.
- H2O + O-Phospho-4-hydroxy-L-threonine => 4-Hydroxy-L-threonine + Phosphate in the cytosol. 4-Hydroxy-L-threonine synthase (EC 4.2.3.1), encoded by WP_028661224.1.
- 4-Hydroxy-L-threonine + ATP => ADP + H+ + O-Phospho-4-hydroxy-L-threonine in the cytosol. 4-Hydroxy-L-threonine kinase (EC 2.7.1), no gene assigned.
- 2-Demethylmenaquinol 8 + S-Adenosyl-L-methionine => S-Adenosyl-L-homocysteine + H+ + Menaquinol 8 in the cytosol. S-adenosylmethione:2-demthylmenaquinole methyltransferase (menaquinone 8) (EC 2.1.1.163), encoded by WP_028660086.1 or WP_028660314.1 or WP_028660695.1 or WP_084653062.1.
- 5-amino-1-(5-phospho-D-ribosyl)imidazole + H2O => 4-Amino-2-methyl-5-phosphomethylpyrimidine + 2 Formate + 4 H+ in the cytosol. 4-amino-2-methyl-5-phosphomethylpyrimidine synthetase, encoded by WP_028661024.1.
- 4-Amino-2-methyl-5-phosphomethylpyrimidine + ATP => 2-Methyl-4-amino-5-hydroxymethylpyrimidine diphosphate + ADP in the cytosol. Phosphomethylpyrimidine kinase (EC 2.7.4.7), encoded by WP_051218493.1.
- 5-amino-1-(5-phospho-D-ribosyl)imidazole + H2O + NAD+ => 4-Amino-2-methyl-5-phosphomethylpyrimidine + 2 Formate + 3 H+ + NADH in the cytosol. 4-amino-2-methyl-5-phosphomethylpyrimidine synthetase, encoded by WP_028661024.1.
- L-Aspartate + H+ => Beta-Alanine + CO2 in the cytosol. Aspartate 1-decarboxylase (EC 4.1.1.15), encoded by WP_028660295.1 or WP_028661169.1.
- Beta-Alanine + ATP + (R)-Pantoate => AMP + H+ + (R)-Pantothenate + Diphosphate in the cytosol. Pantothenate synthase (EC 6.3.2.1), encoded by WP_028660294.1.
- ATP + (R)-Pantothenate => D-4'-Phosphopantothenate + ADP + H+ in the cytosol. Pantothenate kinase (EC 2.7.1.33), encoded by WP_028660299.1 or WP_028660665.1.
- D-4'-Phosphopantothenate + CTP + L-Cysteine => N-((R)-4-Phosphopantothenoyl)-L-cysteine + CMP + H+ + Diphosphate in the cytosol. Phosphopantothenate-cysteine ligase (EC 6.3.2.5), encoded by WP_084652899.1.
- N-((R)-4-Phosphopantothenoyl)-L-cysteine + H+ => CO2 + Pantetheine 4'-phosphate in the cytosol. Phosphopantothenoylcysteine decarboxylase (EC 4.1.1.36), encoded by WP_028658671.1 or WP_084652899.1.
- ATP + H+ + Pantetheine 4'-phosphate => Dephospho-CoA + Diphosphate in the cytosol. Pantetheine-phosphate adenylyltransferase (EC 2.7.7.3), encoded by WP_051217783.1.
- ATP + Dephospho-CoA => ADP + CoA + H+ in the cytosol. Dephospho-CoA kinase (EC 2.7.1.24), encoded by WP_028658748.1.
- L-Aspartate + Fumarate => H+ + Iminoaspartate + Succinate in the cytosol. L-aspartate oxidase (EC 1.5.99), encoded by WP_051218313.1.
- Dihydroxyacetone phosphate + Iminoaspartate => 2 H2O + Phosphate + Quinolinate in the cytosol. Quinolinate synthase (EC 2.5.1.72), encoded by WP_028658874.1.
- 2 H+ + 5-Phospho-alpha-D-ribose 1-diphosphate + Quinolinate => CO2 + Nicotinate D-ribonucleotide + Diphosphate in the cytosol. Nicotinate-nucleotide diphosphorylase (carboxylating) (EC 2.4.2.19), encoded by WP_036555461.1.
- Dethiobiotin + 2 Sulfur <=> Biotin + Hydrogen sulfide in the cytosol. Biotin synthase (EC 2.8.1.6), no gene assigned.
- ATP + Cobinamide + H+ <=> Adenosyl cobinamide + Inorganic triphosphate in the cytosol. Cobinamide adenyltransferase (EC 2.5.1.17), encoded by WP_028661039.1.
- ATP + Cob(I)alamin + H+ <=> Adenosylcobalamin + Inorganic triphosphate in the cytosol. Cob(I)alamin adenosyltransferase (EC 2.5.1.17), encoded by WP_028661039.1.
- ATP + Cobinamide + H2O => Adenosyl cobinamide + Phosphate + Diphosphate in the cytosol. Cobinamide adenyltransferase, no gene assigned.
- ATP + Cob(I)alamin + H2O => Adenosylcobalamin + Phosphate + Diphosphate in the cytosol. Cob(I)alamin adenosyltransferase (EC 2.5.1.17), no gene assigned.
- D-Ribulose 5-phosphate => 3,4-dihydroxy-2-butanone 4-phosphate + Formate + H+ in the cytosol. 3,4-Dihydroxy-2-butanone-4-phosphate synthase (EC 4.1.99.12), no gene assigned.
- 4-(1-D-Ribitylamino)-5-aminouracil + 3,4-dihydroxy-2-butanone 4-phosphate => 6,7-Dimethyl-8-(1-D-ribityl)lumazine + 2 H2O + Phosphate in the cytosol. Riboflavin synthase (EC 2.5.1.78), encoded by WP_028658609.1 and WP_051217702.1.
- 2 6,7-Dimethyl-8-(1-D-ribityl)lumazine => 4-(1-D-Ribitylamino)-5-aminouracil + Riboflavin in the cytosol. Riboflavin synthase (EC 2.5.1.9), encoded by WP_028658609.1 and WP_051217702.1.
- ATP + Riboflavin => ADP + FMN + H+ in the cytosol. Riboflavin kinase (EC 2.7.1.26), encoded by WP_084652982.1 or WP_084653648.1.
- ATP + FMN + H+ => FAD + Diphosphate in the cytosol. FMN adenylyltransferase (EC 2.7.7.2), encoded by WP_084652982.1.
- FMN + H+ + NADH => Reduced FMN + NAD+ in the cytosol. FMN reductase (EC 1.5.1.42), encoded by WP_028659334.1 or WP_028660741.1 or WP_028661158.1 or WP_051218550.1.
- FMN + H+ + NADPH => Reduced FMN + NADP+ in the cytosol. FMN reductase (EC 1.5.1.39), encoded by WP_028659334.1 or WP_028660741.1 or WP_051218550.1.
- D-Erythrose 4-phosphate + H2O + NAD+ <=> 4-Phospho-D-erythronate + 2 H+ + NADH in the cytosol. Erythrose 4-phosphate dehydrogenase (EC 1.2.1.72), no gene assigned.
- 4-Phospho-D-erythronate + NAD+ <=> H+ + NADH + 2-Oxo-3-hydroxy-4-phosphobutanoate in the cytosol. Erythronate 4-phosphate (4per) dehydrogenase (EC 1.1.1.290), no gene assigned.
- FAD + H+ + NADH => FADH2 + NAD+ in the cytosol. FAD reductase (EC 1.5.1.45), encoded by WP_028660027.1.
- ATP + GDP => AMP + H+ + Guanosine 3',5'-bis(diphosphate) in the cytosol. GDP diphosphokinase (EC 2.7.6.5), no gene assigned.
- H2O + Guanosine 3',5'-bis(diphosphate) => GDP + Diphosphate in the cytosol. Guanosine-3',5'-bis(diphosphate) 3'-diphosphatase (EC 3.1.7.2), encoded by WP_084653179.1.
- Oxidized glutathione + H+ + NADPH <=> 2 Reduced glutathione + NADP+ in the cytosol. Glutathione oxidoreductase (EC 1.8.1.7), encoded by WP_028660119.1.
- Formaldehyde + Reduced glutathione <=> Hydroxymethylglutathione in the cytosol. Formaldehyde glutathione ligase (spontaneous) (EC 4.4.1.22), spontaneous (no gene).
- Hydroxymethylglutathione + NAD+ <=> S-Formylglutathione + H+ + NADH in the cytosol. Formaldehyde dehydrogenase (EC 1.1.1, 1.1.1.284), encoded by WP_028660605.1.
- S-Formylglutathione + H2O => Formate + Reduced glutathione + H+ in the cytosol. S-Formylglutathione hydralase (EC 3.1.2.12), no gene assigned.
- GTP + H2O => 2-Amino-4-hydroxy-6-(erythro-1,2,3-trihydroxypropyl)dihydropteridine triphosphate + Formate + H+ in the cytosol. GTP cyclohydrolase I (EC 3.5.4.16), encoded by WP_084653608.1.
- 2-Amino-4-hydroxy-6-(erythro-1,2,3-trihydroxypropyl)dihydropteridine triphosphate + H2O => Dihydroneopterin monophosphate + H+ + Diphosphate in the cytosol. Dihydroneopterin triphosphate pyrophosphatase (EC 3.6.1.67), encoded by WP_028660407.1 or WP_028661352.1 or WP_036555491.1 or WP_084653037.1.
- Dihydroneopterin monophosphate + H2O => Dihydroneopterin + Phosphate in the cytosol. Dihydroneopterin monophosphate dephosphorylase (EC 3.6.1.-), encoded by WP_028660407.1 or WP_028661352.1 or WP_036554488.1.
- Dihydroneopterin <=> 6-hydroxymethyl dihydropterin + Glycolaldehyde in the cytosol. Dihydroneopterin aldolase reversible (EC 4.1.2.25), encoded by WP_051218303.1.
- 6-hydroxymethyl dihydropterin + ATP => 6-hydroxymethyl-dihydropterin pyrophosphate + AMP + H+ in the cytosol. 6-hydroxymethyl-dihydropterin pyrophosphokinase (EC 2.7.6.3), encoded by WP_028660282.1.
- GTP + 3 H2O => 2,5-Diamino-6-(ribosylamino)-4-(3H)-pyrimidinone 5'-phosphate + Formate + 2 H+ + Diphosphate in the cytosol. GTP cyclohydrolase II (25drapp) (EC 3.5.4.25), no gene assigned.
- 2,5-Diamino-6-(ribosylamino)-4-(3H)-pyrimidinone 5'-phosphate + H+ + H2O => 5-Amino-6-(5'-phosphoribosylamino)uracil + Ammonium in the cytosol. Diaminohydroxyphosphoribosylaminopryrimidine deaminase (25drapp) (EC 3.5.4.26), encoded by WP_028658680.1 or WP_084652888.1.
- 5-Amino-6-(5'-phosphoribosylamino)uracil + H+ + NADPH => 5-Amino-6-(5'-phosphoribitylamino)uracil + NADP+ in the cytosol. 5-amino-6-(5-phosphoribosylamino)uracil reductase (EC 1.1.1.193), encoded by WP_028658680.1 or WP_084653612.1.
- 5-Amino-6-(5'-phosphoribitylamino)uracil + H2O => 4-(1-D-Ribitylamino)-5-aminouracil + Phosphate in the cytosol. Pyrimidine phosphatase (EC 3.1.3.-), no gene assigned.
- ATP + GTP => AMP + Guanosine 3'-diphosphate 5'-triphosphate + H+ in the cytosol. GTP diphosphokinase (EC 2.7.6.5), encoded by WP_084652905.1 or WP_084653346.1.
- Guanosine 3'-diphosphate 5'-triphosphate + H2O => GTP + Diphosphate in the cytosol. Guanosine 3'-diphosphate 5'-triphosphate 3'-diphosphatase (EC 3.1.7.2), encoded by WP_084653179.1.
- 4-Amino-5-hydroxymethyl-2-methylpyrimidine + ATP => 4-Amino-2-methyl-5-phosphomethylpyrimidine + ADP + H+ in the cytosol. Hydroxymethylpyrimidine kinase (ATP) (EC 2.7.1.49), encoded by WP_028660505.1 or WP_051218493.1.
- Chorismate <=> Isochorismate in the cytosol. Isochorismate synthase (EC 5.4.4.2), encoded by WP_028660346.1 or WP_051218383.1.
- H2O + Isochorismate => 2,3-Dihydro-2,3-dihydroxybenzoate + Pyruvate in the cytosol. Isochorismatase (EC 3.3.2.1), encoded by WP_084653572.1.
- 2,3-Dihydro-2,3-dihydroxybenzoate + NAD+ <=> 2,3-Dihydroxybenzoate + H+ + NADH in the cytosol. 2,3-dihydro-2,3-dihydroxybenzoate dehydrogenase (EC 1.3.1.28), encoded by WP_028660630.1 or WP_028661236.1.
- 2,3-Dihydroxybenzoate + ATP + H+ => (2,3-Dihydroxybenzoyl)adenylate + Diphosphate in the cytosol. 2,3-dihydroxybenzoate adenylate synthase (EC 2.7.7.58), encoded by WP_028660631.1.
- 3 (2,3-Dihydroxybenzoyl)adenylate + 3 L-seryl-AMP => 6 AMP + Enterochelin + 9 H+ in the cytosol. Enterochelin synthase, encoded by WP_028659717.1.
- H+ + Octanoyl-ACP (n-C8:0ACP) => Acyl carrier protein + Octanoate (protein bound) in the cytosol. Lipoyl(octanoyl) transferase, encoded by WP_051218487.1.
- [4Fe-4S] iron-sulfur cluster + 2 S-Adenosyl-L-methionine + H+ + NAD+ + Octanoate (protein bound) => [2Fe-2S] iron-sulfur cluster + 2 5'-Deoxyadenosine + 2 Fe2+ + Lipoate (protein bound) + 2 L-Methionine + NADH in the cytosol. Lipoate synthase, encoded by WP_028660975.1.
- [2Fe-2S] iron-sulfur cluster + S-Adenosyl-L-methionine + Dethiobiotin => [2Fe-1S] desulfurated iron-sulfur cluster + Biotin + 5'-Deoxyadenosine + H+ + L-Methionine in the cytosol. Biotin synthase, no gene assigned.
- [2Fe-1S] desulfurated iron-sulfur cluster + IscS with bound sulfur + IscU scaffold protein => 4 H+ + IscS sulfur acceptor protein + IscU with bound [2Fe-2S] cluster in the cytosol. ISC [2Fe-2S] regeneration, encoded by WP_028659022.1 and WP_036555869.1.
- L-Cysteine + IscS sulfur acceptor protein => L-Alanine + IscS with bound sulfur in the cytosol. ISC Cysteine desulfuration, encoded by WP_028659022.1.
- FADH2 + 2 Fe2+ + 2 IscS with bound sulfur + IscU with bound [2Fe-2S] cluster => FAD + 6 H+ + 2 IscS sulfur acceptor protein + IscU with two bound [2Fe-2S] clusters in the cytosol. ISC [2Fe-2S] Synthesis II, encoded by WP_028659022.1 and WP_036555869.1.
- FADH2 + 2 H+ + IscU with two bound [2Fe-2S] clusters => FAD + IscU with bound [4Fe-4S] cluster in the cytosol. ISC [4Fe-4S] Reduction, encoded by WP_036555869.1 or (WP_028659022.1 and WP_036555869.1).
- 4 H+ + IscU with bound [4Fe-4S] cluster => [4Fe-4S] iron-sulfur cluster + IscU scaffold protein in the cytosol. ISC [4Fe-4S] Transfer, encoded by (WP_028658871.1 and WP_036555869.1) or (WP_028659022.1 and WP_036555869.1).
- 4 H+ + IscU with bound [2Fe-2S] cluster => [2Fe-2S] iron-sulfur cluster + IscU scaffold protein in the cytosol. ISC [2Fe-2S] Transfer, encoded by (WP_028658871.1 and WP_036555869.1) or (WP_028659022.1 and WP_036555869.1).
- 5'-Deoxyadenosine + H2O => 5'-deoxyribose + Adenine in the cytosol. 5'-deoxyadenosine nuclosidase, no gene assigned.
- 3-Methyl-2-oxobutanoate + H2O + 5,10-Methylenetetrahydrofolate => 2-Dehydropantoate + 5,6,7,8-Tetrahydrofolate in the cytosol. 3-methyl-2-oxobutanoate hydroxymethyltransferase (EC 2.1.2.11), encoded by WP_028661005.1.
- 2-Dehydropantoate + H+ + NADPH => NADP+ + (R)-Pantoate in the cytosol. 2-dehydropantoate 2-reductase (EC 1.1.1.169), encoded by WP_028658996.1 or WP_028660522.1.
- H2O + NAD+ => AMP + 2 H+ + NMN in the cytosol. NAD diphosphatase (EC 3.6.1.9), encoded by WP_028659019.1 or WP_028661322.1.
- ATP + H+ + NMN => NAD+ + Diphosphate in the cytosol. Nicotinamide-nucleotide adenylyltransferase (EC 2.7.7.18), no gene assigned.
- H2O + NMN => H+ + Nicotinamide + Alpha-D-Ribose 5-phosphate in the cytosol. NMN nucleosidase (EC 3.2.2.14), no gene assigned.
- H2O + Nicotinamide => Nicotinate + Ammonium in the cytosol. Nicotinamidase (EC 3.5.1.19), encoded by WP_028659076.1.
- ATP + NAD+ => ADP + H+ + NADP+ in the cytosol. NAD kinase (EC 2.7.1.23), encoded by WP_051218449.1.
- ATP + N Ribosylnicotinamide C11H15N2O5 => ADP + H+ + NMN in the cytosol. Ribosylnicotinamide kinase (EC 2.7.1.22), encoded by WP_051218425.1.
- ATP + H+ + L-Serine <=> Diphosphate + L-seryl-AMP in the cytosol. (L-seryl)adenylate synthase, encoded by WP_036555541.1.